A KEGG organism pathway
Organism: Methyloligella sp. GL2 (Prokaryotes > Bacteria > Alphaproteobacteria > Methyloligella)
Derived from the reference map by orthology, which does not show that the pathway is active here.

Reactions
* di-trans,poly-cis-Undecaprenyl diphosphate => di-trans,poly-cis-Undecaprenyl phosphate. di-trans,poly-cis-Undecaprenyl diphosphate + H2O <=> di-trans,poly-cis-Undecaprenyl phosphate + Orthophosphate (R05627, EC 3.6.1.27). Catalysed by undecaprenyl-diphosphatase: HT051_00580; undecaprenyl-diphosphatase: HT051_01960.
* N-Acetyl-alpha-D-glucosaminyl-diphospho-ditrans,octacis-undecaprenol + UDP-N-acetyl-D-mannosamine => N-Acetyl-beta-D-mannosaminyl-(1->4)-N-acetyl-alpha-D-glucosaminyl-diphospho-ditrans,octacis-undecaprenol. UDP-N-acetyl-D-mannosamine + N-Acetyl-alpha-D-glucosaminyl-diphospho-ditrans,octacis-undecaprenol <=> N-Acetyl-beta-D-mannosaminyl-(1->4)-N-acetyl-alpha-D-glucosaminyl-diphospho-ditrans,octacis-undecaprenol + UDP (R06129, EC 2.4.1.187). Catalysed by N-acetylglucosaminyldiphosphoundecaprenol N-acetyl-beta-D-mannosaminyltransferase: HT051_12525.
* UDP-N-acetyl-alpha-D-glucosamine => UDP-2-acetamido-4-dehydro-2,6-dideoxyglucose. UDP-N-acetyl-alpha-D-glucosamine <=> UDP-2-acetamido-4-dehydro-2,6-dideoxyglucose + H2O (R10266, EC 4.2.1.135). Catalysed by UDP-N-acetylglucosamine 4,6-dehydratase: HT051_13540.

This pathway is Teichoic acid biosynthesis - Methyloligella sp. GL2.
KEGG pathway metg00552
Class: Metabolism > Glycan biosynthesis and metabolism
